TRNA-queuosine biosynthesis in Seongchinamella unica

Class: tRNA modification. Proteins placed by automatic annotation (unreviewed entries).

Member: preQ1 synthase (EC 1.7.1.13). Genes: queF (E2F43_09920, A0A4R5LSK5)
  7-aminomethyl-7-carbaguanine + 2 NADP(+) = 7-cyano-7-carbaguanine + 2 NADPH + 3 H(+) [RHEA:13409]
Member: tRNA-guanosine(34) preQ1 transglycosylase (EC 2.4.2.29). Genes: tgt (E2F43_08500, A0A4R5LTE9)
  7-aminomethyl-7-carbaguanine + guanosine(34) in tRNA = 7-aminomethyl-7-carbaguanosine(34) in tRNA + guanine [RHEA:24104]
Member: S-adenosylmethionine:tRNA ribosyltransferase-isomerase (EC 2.4.99.17). Genes: queA (E2F43_08495, A0A4R5LRU7)
  7-aminomethyl-7-carbaguanosine(34) in tRNA + S-adenosyl-L-methionine = epoxyqueuosine(34) in tRNA + adenine + L-methionine + 2 H(+) [RHEA:32155]
Member: epoxyqueuosine reductase (EC 1.17.99.6). Genes: queG (E2F43_15300, A0A4R5LR43)
  epoxyqueuosine(34) in tRNA + AH2 = queuosine(34) in tRNA + A + H2O [RHEA:32159]
